# Chromatin organisation > nucleosome remodeling > SWR1 chromatin remodeling complex > SWR1/NuA4-complexes shared module

Organism: Ceratophyllum demersum
Source: MapMan bin assignment (PLAZA 5.0)

Chromatin organisation > nucleosome remodeling > SWR1 chromatin remodeling complex > SWR1/NuA4-complexes shared module > component ARP4 (2):
CDE04G0761, CDE07G0020

Chromatin organisation > nucleosome remodeling > SWR1 chromatin remodeling complex > SWR1/NuA4-complexes shared module > component YAF9 (1):
CDE11G0992

Chromatin organisation > nucleosome remodeling > SWR1 chromatin remodeling complex > SWR1/NuA4-complexes shared module > recruitment factor component SWC4 (1):
CDE10G1142

Identifier: 12.4.4.7
Parent bin: Chromatin organisation > nucleosome remodeling > SWR1 chromatin remodeling complex
Child terms with annotated genes: Chromatin organisation > nucleosome remodeling > SWR1 chromatin remodeling complex > SWR1/NuA4-complexes shared module > component ARP4 (2); Chromatin organisation > nucleosome remodeling > SWR1 chromatin remodeling complex > SWR1/NuA4-complexes shared module > component YAF9 (1); Chromatin organisation > nucleosome remodeling > SWR1 chromatin remodeling complex > SWR1/NuA4-complexes shared module > recruitment factor component SWC4 (1)
